Organism: Muricomes intestini. Proteins placed by automatic annotation (unreviewed entries).

Sub-pathway: D-fructose 6-phosphate from N-acetylneuraminate
Step 5 of 5: glucosamine-6-phosphate deaminase (EC 3.5.99.6). Genes: nagB (EDD59_10212, A0A4R3KHK7)
  alpha-D-glucosamine 6-phosphate + H2O = beta-D-fructose 6-phosphate + NH4(+) [RHEA:12172]

Pathway: N-acetylneuraminate degradation (amino-sugar metabolism) in Muricomes intestini.
